Lipoprotein biosynthesis (N-acyl transfer) in Plasticicumulans lactativorans

Class: Protein modification. Proteins placed by automatic annotation (unreviewed entries).

Member: apolipoprotein N-acyltransferase (EC 2.3.1.269). Genes: lnt (EV699_11072, A0A4R2L6Y3)
  N-terminal S-1,2-diacyl-sn-glyceryl-L-cysteinyl-[lipoprotein] + a glycerophospholipid = N-acyl-S-1,2-diacyl-sn-glyceryl-L-cysteinyl-[lipoprotein] + a 2-acyl-sn-glycero-3-phospholipid + H(+) [RHEA:48228]
